Organism: Nonomuraea solani. Proteins placed by automatic annotation (unreviewed entries).

Member: phosphogluconate dehydratase (EC 4.2.1.12). Genes: edd (SAMN05444920_125124, A0A1H6EZE4)
  6-phospho-D-gluconate = 2-dehydro-3-deoxy-6-phospho-D-gluconate + H2O [RHEA:17277]

Pathway: Entner-Doudoroff pathway (carbohydrate metabolism) in Nonomuraea solani.
